2-deoxy-D-ribose 1-phosphate degradation in Pseudoroseomonas cervicalis ATCC 49957

Class: Carbohydrate degradation. Proteins placed by automatic annotation (unreviewed entries).

Sub-pathway: D-glyceraldehyde 3-phosphate and acetaldehyde from 2-deoxy-alpha-D-ribose 1-phosphate
Step 2 of 2: deoxyribose-phosphate aldolase (EC 4.1.2.4). Genes: deoC (HMPREF0731_2443, D5RMY2)
  2-deoxy-D-ribose 5-phosphate = D-glyceraldehyde 3-phosphate + acetaldehyde [RHEA:12821]
